Organism: Streptomyces lydicamycinicus. Proteins placed by automatic annotation (unreviewed entries).

Other members. Genes: pafA (TPA0598_06_02270, A0A0P4RAM6)

Pathway: protein pupylation (protein modification) in Streptomyces lydicamycinicus.
